One subsystem of Gut microbiome atlas model msp_1840, a genome-scale metabolic model of unclassified Clostridiales Family XIII. Incertae Sedis (metagenomic species pangenome msp_1840): 5 reactions.
The model file names no subsystems; reactions are grouped by the subsystem or pathway that their identifiers have in BiGG, VMH, KEGG or MetaCyc, so a group may be only a fragment of its pathway.

reaction | equation | compartment | EC | gene rule | PMID
Acetyl-CoA:acetyl-CoA C-acetyltransferase | CoA + Acetoacetyl-CoA → 2 Acetyl-CoA | cytosol | 2.3.1.16, 2.3.1.9 | - | -
Butanoyl-CoA:oxygen 2-oxidoreductase | Crotonyl-CoA + FADH2 → FAD + Butyryl-CoA | cytosol | 1.3.3.6, 1.3.99.2, 1.3.99.3, 1.3.99.- | - | -
Hexanoyl-CoA:(acceptor) 2,3-oxidoreductase | FADH2 + (2E)-Hexenoyl-CoA → FAD + Hexanoyl-CoA | cytosol | 1.3.3.6, 1.3.99.2, 1.3.99.3, 1.3.99.13, 1.3.99.- | - | -
primary_alcohol:NAD+ oxidoreductase | NADH + H+ + RCHO → NAD + 1-Alcohol | cytosol | 1.1.1.1, 1.1.1.71 | - | -
Rubredoxin:NAD+ oxidoreductase | NAD + Reduced rubredoxin ⇌ NADH + H+ + Oxidized rubredoxin | cytosol | 1.18.1.1, 1.18.1.4 | - | -

Subsystem: Fatty Acid Degradation